Organism: Strongylus vulgaris. Proteins placed by automatic annotation (unreviewed entries).

Member: molybdopterin molybdotransferase (EC 2.10.1.1); molybdopterin adenylyltransferase (EC 2.7.7.75). Genes: SVUK_LOCUS10014 (A0A3P7IXA2)
  adenylyl-molybdopterin + molybdate = Mo-molybdopterin + AMP + H(+) [RHEA:35047]
  molybdopterin + ATP + H(+) = adenylyl-molybdopterin + diphosphate [RHEA:31331]
Member: GTP 3',8-cyclase (EC 4.1.99.22). Genes: SVUK_LOCUS14922 (A0A3P7JMS7)
  GTP + AH2 + S-adenosyl-L-methionine = (8S)-3',8-cyclo-7,8-dihydroguanosine 5'-triphosphate + 5'-deoxyadenosine + L-methionine + A + H(+) [RHEA:49576]
Other members. Genes: SVUK_LOCUS12775 (A0A3P7JNJ3), SVUK_LOCUS14766 (A0A3P7LKM3)

Pathway: molybdopterin biosynthesis (cofactor biosynthesis) in Strongylus vulgaris.
